Organism: Comamonas kerstersii. Proteins placed by automatic annotation (unreviewed entries).

Sub-pathway: acetoacetate and fumarate from L-phenylalanine
Step 1 of 6: phenylalanine 4-monooxygenase (EC 1.14.16.1). Genes: AS359_01220 (A0A0W7YW46)
  (6R)-L-erythro-5,6,7,8-tetrahydrobiopterin + L-phenylalanine + O2 = (4aS,6R)-4a-hydroxy-L-erythro-5,6,7,8-tetrahydrobiopterin + L-tyrosine [RHEA:20273]

Not placed at a step:
Other members. Genes: AS359_08235 (A0A0W7YV44)

Pathway: L-phenylalanine degradation (amino-acid degradation) in Comamonas kerstersii.
